Lipopolysaccharide biosynthesis - Moorena producens
KEGG pathway mpro00540
Organism: Moorena producens (Prokaryotes > Bacteria > Cyanobacteriota > Moorena)
The steps and any description are KEGG's general ones. This genome's genes are matched to them by orthology.
Class: Metabolism > Glycan biosynthesis and metabolism

Reactions:
  UDP-N-acetyl-alpha-D-glucosamine => UDP-3-O-(3-hydroxytetradecanoyl)-N-acetylglucosamine. (3R)-3-Hydroxytetradecanoyl-[acyl-carrier protein] + UDP-N-acetyl-alpha-D-glucosamine <=> Acyl-carrier protein + UDP-3-O-(3-hydroxytetradecanoyl)-N-acetylglucosamine (R04567, EC 2.3.1.129). Catalysed by UDP-N-acetylglucosamine acyltransferase: BJP34_27390.
  UDP-3-O-(3-hydroxytetradecanoyl)-N-acetylglucosamine => UDP-3-O-(3-hydroxytetradecanoyl)-D-glucosamine. UDP-3-O-(3-hydroxytetradecanoyl)-N-acetylglucosamine + H2O <=> UDP-3-O-(3-hydroxytetradecanoyl)-D-glucosamine + Acetate (R04587, EC 3.5.1.108). Catalysed by UDP-3-O-[3-hydroxymyristoyl] N-acetylglucosamine deacetylase: BJP34_27400.
  UDP-3-O-(3-hydroxytetradecanoyl)-D-glucosamine => UDP-2,3-bis(3-hydroxytetradecanoyl)glucosamine. UDP-3-O-(3-hydroxytetradecanoyl)-D-glucosamine + (3R)-3-Hydroxytetradecanoyl-[acyl-carrier protein] <=> UDP-2,3-bis(3-hydroxytetradecanoyl)glucosamine + Acyl-carrier protein (R04550, EC 2.3.1.191). Catalysed by UDP-3-O-[3-hydroxymyristoyl] glucosamine N-acyltransferase: BJP34_02485.
  UDP-2,3-bis(3-hydroxytetradecanoyl)glucosamine + Lipid X => Lipid A disaccharide. UDP-2,3-bis(3-hydroxytetradecanoyl)glucosamine + Lipid X <=> UDP + Lipid A disaccharide (R04606, EC 2.4.1.182). Catalysed by lipid-A-disaccharide synthase: BJP34_27380.
  D-Arabinose 5-phosphate => 3-Deoxy-D-manno-octulosonate 8-phosphate. 3-Deoxy-D-manno-octulosonate 8-phosphate + Orthophosphate <=> Phosphoenolpyruvate + D-Arabinose 5-phosphate + H2O (R03254, EC 2.5.1.55). Catalysed by 2-dehydro-3-deoxyphosphooctonate aldolase (KDO 8-P synthase): BJP34_34965.
  3-Deoxy-D-manno-octulosonate 8-phosphate => 3-Deoxy-D-manno-octulosonate. 3-Deoxy-D-manno-octulosonate 8-phosphate + H2O <=> 3-Deoxy-D-manno-octulosonate + Orthophosphate (R03350, EC 3.1.3.45). Catalysed by 3-deoxy-D-manno-octulosonate 8-phosphate phosphatase (KDO 8-P phosphatase): BJP34_34970.
  3-Deoxy-D-manno-octulosonate => CMP-3-deoxy-D-manno-octulosonate. CTP + 3-Deoxy-D-manno-octulosonate <=> Diphosphate + CMP-3-deoxy-D-manno-octulosonate (R03351, EC 2.7.7.38). Catalysed by 3-deoxy-manno-octulosonate cytidylyltransferase (CMP-KDO synthetase): BJP34_34950.
  D-glycero-beta-D-manno-Heptose 7-phosphate => D-glycero-beta-D-manno-Heptose 1,7-bisphosphate. ATP + D-glycero-beta-D-manno-Heptose 7-phosphate <=> ADP + D-glycero-beta-D-manno-Heptose 1,7-bisphosphate (R05646, EC 2.7.1.167). Catalysed by D-glycero-beta-D-manno-heptose-7-phosphate kinase: BJP34_22255.
  D-glycero-beta-D-manno-Heptose 1,7-bisphosphate => D-glycero-beta-D-manno-Heptose 1-phosphate. D-glycero-beta-D-manno-Heptose 1,7-bisphosphate + H2O <=> D-glycero-beta-D-manno-Heptose 1-phosphate + Orthophosphate (R05647, EC 3.1.3.82). Catalysed by D-glycero-D-manno-heptose 1,7-bisphosphate phosphatase: BJP34_21020.
  D-glycero-beta-D-manno-Heptose 1-phosphate => ADP-D-glycero-beta-D-manno-heptose. ATP + D-glycero-beta-D-manno-Heptose 1-phosphate <=> Diphosphate + ADP-D-glycero-beta-D-manno-heptose (R05644, EC 2.7.7.70). Catalysed by D-glycero-beta-D-manno-heptose 1-phosphate adenylyltransferase: BJP34_28370.
  D-glycero-alpha-D-manno-Heptose 1,7-bisphosphate => D-glycero-alpha-D-manno-Heptose 1-phosphate. D-glycero-alpha-D-manno-Heptose 1,7-bisphosphate + H2O <=> D-glycero-alpha-D-manno-Heptose 1-phosphate + Orthophosphate (R09771, EC 3.1.3.83). Catalysed by D-glycero-D-manno-heptose 1,7-bisphosphate phosphatase: BJP34_21020.
